Protoheme biosynthesis in Capsella rubella

Class: Porphyrin-containing compound metabolism. Proteins placed by automatic annotation (unreviewed entries).

Sub-pathway: protoheme from protoporphyrin-IX
Step 1 of 1: protoporphyrin ferrochelatase (EC 4.98.1.1). Genes: CARUB_v10023068mg (R0FWG8), CARUB_v10000866mg (R0HAD3)
  heme b + 2 H(+) = protoporphyrin IX + Fe(2+) [RHEA:22584]
